Organism: Sulfurospirillum diekertiae. Proteins placed by automatic annotation (unreviewed entries).

Sub-pathway: cob(II)yrinate a,c-diamide from sirohydrochlorin (anaerobic route)
Step 6 of 10: cobalt-precorrin-5B (C(1))-methyltransferase (EC 2.1.1.195). Genes: cbiD (Sdiek1_1613, A0A1Y0HMI5)
  Co-precorrin-5B + S-adenosyl-L-methionine = Co-precorrin-6A + S-adenosyl-L-homocysteine [RHEA:26285]

Sub-pathway: adenosylcobalamin from cob(II)yrinate a,c-diamide
Step 5 of 7: adenosylcobinamide-phosphate guanylyltransferase (EC 2.7.7.62); adenosylcobinamide kinase (EC 2.7.1.156). Genes: Sdiek1_1602 (A0A1Y0HN62)
  adenosylcob(III)inamide phosphate + GTP + H(+) = adenosylcob(III)inamide-GDP + diphosphate [RHEA:22712]
  adenosylcob(III)inamide + ATP = adenosylcob(III)inamide phosphate + ADP + H(+) [RHEA:15769]
  adenosylcob(III)inamide + GTP = adenosylcob(III)inamide phosphate + GDP + H(+) [RHEA:15765]
Step 7 of 7: adenosylcobinamide-GDP ribazoletransferase (EC 2.7.8.26). Genes: cobS (Sdiek1_1606, A0A1Y0HKW9)
  alpha-ribazole 5'-phosphate + adenosylcob(III)inamide-GDP = adenosylcob(III)alamin 5'-phosphate + GMP + H(+) [RHEA:23560]
  alpha-ribazole + adenosylcob(III)inamide-GDP = adenosylcob(III)alamin + GMP + H(+) [RHEA:16049]

Not placed at a step:
Other members. Genes: Sdiek1_1616 (A0A1Y0HKX8), Sdiek1_1614 (A0A1Y0HKY9), Sdiek1_1615 (A0A1Y0HL21), Sdiek1_1619 (A0A1Y0HL32), Sdiek1_1617 (A0A1Y0HLG1), cobQ (Sdiek1_1603, A0A1Y0HMG2), Sdiek1_1621 (A0A1Y0HN53), Sdiek1_1612 (A0A1Y0HN80), cobD (Sdiek1_1600, A0A1Y0HNI1)

Pathway: adenosylcobalamin biosynthesis (cofactor biosynthesis) in Sulfurospirillum diekertiae.
